Organism: Mus musculus

Inferred computationally, by protein orthology, from the curated human pathway; names of forms and residue numbers follow that pathway's proteins.

Steps (the source gives no order):

Step 1. Arachidonate is hydroxylated to 16-HETE by CYP(1)
Equation: AA + NADPH + H+ + O2 => 16-HETE + NADP+ + H2O
Takes place in: endoplasmic reticulum lumen
Catalysed by: CYP(1) [endoplasmic reticulum membrane], monooxygenase activity
Where:
  AA = arachidonate
  CYP(1) = any of CYP1A1, CYP1A2, CYP1B1
References, PMID: 15258110
Follows, from another pathway: PLA2G4A (cPLA2) hydrolyzes phosphatidylcholine

Step 2. Arachidonate is hydroxylated to 17-HETE by CYP(1)
Equation: AA + NADPH + H+ + O2 => 17-HETE + NADP+ + H2O
Takes place in: endoplasmic reticulum lumen
Catalysed by: CYP(1) [endoplasmic reticulum membrane], monooxygenase activity
References, PMID: 15258110
Follows, from another pathway: PLA2G4A (cPLA2) hydrolyzes phosphatidylcholine

Step 3. Arachidonate is hydroxylated to 20-HETE by CYP(3)
Equation: AA + NADPH + H+ + O2 => 20-HETE + NADP+ + H2O
Takes place in: endoplasmic reticulum lumen
Catalysed by: CYP(3) [endoplasmic reticulum membrane], monooxygenase activity
Where:
  CYP(3) = any of CYP1A1, CYP1A2, CYP1B1, CYP4A11 (Cyp4a12b), CYP2U1, Homologues of CYP4F2
  Homologues of CYP4F2 = any of CYP4F2 (Cyp4f40), CYP4F2 (Cyp4f18), CYP4F3 (Cyp4f15), CYP4F2 (Cyp4f14)
References, PMID: 14660610, 15611369, 12432928, 15258110, 9618440
Follows, from another pathway: PLA2G4A (cPLA2) hydrolyzes phosphatidylcholine

Step 4. Arachidonate is hydroxylated to 19-HETE by CYP(2)
Equation: AA + NADPH + H+ + O2 => 19-HETE + NADP+ + H2O
Takes place in: endoplasmic reticulum lumen
Catalysed by: CYP(2) [endoplasmic reticulum membrane], monooxygenase activity
Where:
  CYP(2) = any of CYP1A1, CYP1A2, CYP1B1, CYP4A11 (Cyp4a12b), CYP2U1, Homologues of CYP2C19, CYP2C19 (Cyp2c66)
  Homologues of CYP2C19 = any of CYP2C19 (Cyp2c65), CYP2C19 (Cyp2c66)
References, PMID: 14660610, 15611369, 15258110, 9435160
Follows, from another pathway: PLA2G4A (cPLA2) hydrolyzes phosphatidylcholine

Step 5. Arachidonate is hydroxylated to 18-HETE by CYP(1)
Equation: AA + NADPH + H+ + O2 => NADP+ + 18-HETE + H2O
Takes place in: endoplasmic reticulum lumen
Catalysed by: CYP(1) [endoplasmic reticulum membrane], monooxygenase activity
References, PMID: 15258110
Follows, from another pathway: PLA2G4A (cPLA2) hydrolyzes phosphatidylcholine

Genes (11): Cyp1a1, Cyp1a2, Cyp1b1, Cyp2c65, Cyp2c66, Cyp2u1, Cyp4a12b, Cyp4f14, Cyp4f15, Cyp4f18, Cyp4f40

These steps make up the pathway: Synthesis of (16-20)-hydroxyeicosatetraenoic acids (HETE)
Reactome R-MMU-2142816; GO: omega-hydroxylase P450 pathway (GO:0097267)

Parent pathway: Arachidonate metabolism

References, PMID: 19244215, 10681399